Nitrotoluene degradation - Dermacoccus sp. PAMC28757
KEGG pathway derm00633
Organism: Dermacoccus sp. PAMC28757 (Prokaryotes > Bacteria > Actinomycetota > Dermacoccus)
Projected from a reference pathway through KEGG orthologs, so not all of it need apply to this organism.
Class: Metabolism > Xenobiotics biodegradation and metabolism

Reactions:
- Trinitrotoluene => 4-Hydroxylamino-2,6-dinitrotoluene. Trinitrotoluene + 2 NADPH + 2 H+ <=> 4-Hydroxylamino-2,6-dinitrotoluene + 2 NADP+ + H2O (R08014, EC 1.-.-.-). Catalysed by N-ethylmaleimide reductase: H7F30_04235.
- Trinitrotoluene => 4-Hydroxylamino-2,6-dinitrotoluene. Trinitrotoluene + 2 NADH + 2 H+ <=> 4-Hydroxylamino-2,6-dinitrotoluene + 2 NAD+ + H2O (R08017, EC 1.-.-.-). Catalysed by N-ethylmaleimide reductase: H7F30_04235.
- Trinitrotoluene => 2-Hydroxylamino-4,6-dinitrotoluene. Trinitrotoluene + 2 NADH + 2 H+ <=> 2-Hydroxylamino-4,6-dinitrotoluene + 2 NAD+ + H2O (R08042, EC 1.-.-.-). Catalysed by N-ethylmaleimide reductase: H7F30_04235.
